D-Amino acid metabolism - Rickettsia tillamookensis
KEGG pathway rtl00470
Organism: Rickettsia tillamookensis (Prokaryotes > Bacteria > Alphaproteobacteria > Rickettsia)
Genes are placed on KEGG's reference pathway by orthology. The organism may not use every step.
Class: Metabolism > Metabolism of other amino acids

## Reactions
- L-Alanine <=> D-Alanine (R00401, EC 5.1.1.1). Catalysed by alanine racemase: alr1 (H6P87_00133).
- D-Alanine => D-Alanyl-D-alanine. ATP + 2 D-Alanine <=> ADP + Orthophosphate + D-Alanyl-D-alanine (R01150, EC 6.3.2.4). Catalysed by D-alanine-D-alanine ligase: ddl (H6P87_00338).
- D-Glutamate => UDP-N-acetylmuramoyl-L-alanyl-D-glutamate. ATP + UDP-N-acetylmuramoyl-L-alanine + D-Glutamate <=> ADP + Orthophosphate + UDP-N-acetylmuramoyl-L-alanyl-D-glutamate (R02783, EC 6.3.2.9). Catalysed by UDP-N-acetylmuramoylalanine--D-glutamate ligase: murD (H6P87_00579).
- LL-2,6-Diaminoheptanedioate <=> meso-2,6-Diaminoheptanedioate (R02735, EC 5.1.1.7). Catalysed by diaminopimelate epimerase: dapF (H6P87_00591).
